Organism: Daucus carota
Source: MapMan bin assignment (PLAZA 5.0)

Genes assigned to this bin (1):
- DCAR_021320

MapMan bin: External stimuli response > pathogen > effector-triggered immunity (ETI) network > RIN4-RPM1 immune signalling > RIN4-regulatory factor (GCN4)
Identifier: 26.9.2.2.4
Parent bin: External stimuli response > pathogen > effector-triggered immunity (ETI) network > RIN4-RPM1 immune signalling
